Folate biosynthesis - Moraxella nasicaprae
KEGG pathway mnc00790
Organism: Moraxella nasicaprae (Prokaryotes > Bacteria > other Gammaproteobacteria > Moraxella)
Projected from a reference pathway through KEGG orthologs, so not all of it need apply to this organism.
Class: Metabolism > Metabolism of cofactors and vitamins

## PreQ1 biosynthesis, GTP => 7-Aminomethyl-7-deazaguanine (module M00988, complete in this genome)
Step 1: GTP => Formamidopyrimidine nucleoside triphosphate. GTP + H2O <=> Formamidopyrimidine nucleoside triphosphate (R00428, EC 3.5.4.16). Catalysed by GTP cyclohydrolase IA: folE (LU297_09525).
Step 2: Formamidopyrimidine nucleoside triphosphate => 2,5-Diaminopyrimidine nucleoside triphosphate. Formamidopyrimidine nucleoside triphosphate + H2O <=> 2,5-Diaminopyrimidine nucleoside triphosphate + Formate (R05046, EC 3.5.4.16). Catalysed by GTP cyclohydrolase IA: folE.
Step 3: 2,5-Diaminopyrimidine nucleoside triphosphate <=> 2,5-Diamino-6-(5'-triphosphoryl-3',4'-trihydroxy-2'-oxopentyl)-amino-4-oxopyrimidine (R05048, EC 3.5.4.16). Catalysed by GTP cyclohydrolase IA: folE.
Step 4: 2,5-Diamino-6-(5'-triphosphoryl-3',4'-trihydroxy-2'-oxopentyl)-amino-4-oxopyrimidine => 7,8-Dihydroneopterin 3'-triphosphate. 7,8-Dihydroneopterin 3'-triphosphate + H2O <=> 2,5-Diamino-6-(5'-triphosphoryl-3',4'-trihydroxy-2'-oxopentyl)-amino-4-oxopyrimidine (R04639, EC 3.5.4.16). Catalysed by GTP cyclohydrolase IA: folE.
Step 5: 7,8-Dihydroneopterin 3'-triphosphate => 6-Carboxy-5,6,7,8-tetrahydropterin. 7,8-Dihydroneopterin 3'-triphosphate + H2O <=> 6-Carboxy-5,6,7,8-tetrahydropterin + Acetaldehyde + Triphosphate (R09959, EC 4.1.2.50). Catalysed by 6-pyruvoyltetrahydropterin/6-carboxytetrahydropterin synthase: LU297_00860.
Step 6: 6-Carboxy-5,6,7,8-tetrahydropterin => 7-Carboxy-7-carbaguanine. 6-Carboxy-5,6,7,8-tetrahydropterin <=> 7-Carboxy-7-carbaguanine + Ammonia (R10002, EC 4.3.99.3). Catalysed by 7-carboxy-7-deazaguanine synthase: queE (LU297_06995).
Step 7: 7-Carboxy-7-carbaguanine => 7-Cyano-7-carbaguanine. 2 ATP + Ammonia + 7-Carboxy-7-carbaguanine <=> 2 AMP + 2 Diphosphate + 7-Cyano-7-carbaguanine (R09978, EC 6.3.4.20). Catalysed by 7-cyano-7-deazaguanine synthase: queC (LU297_08525).
Step 8: 7-Cyano-7-carbaguanine => 7-Aminomethyl-7-carbaguanine. 7-Aminomethyl-7-carbaguanine + 2 NADP+ <=> 7-Cyano-7-carbaguanine + 2 NADPH + 2 H+ (R07605, EC 1.7.1.13). Catalysed by 7-cyano-7-deazaguanine reductase: queF (LU297_07695).

## Tetrahydrofolate biosynthesis, GTP => THF (module M00126, partly present)
Step 1: GTP => Formamidopyrimidine nucleoside triphosphate. Reaction R00428 (folE), as in step 1 of module M00988.
Step 2: Formamidopyrimidine nucleoside triphosphate => 2,5-Diaminopyrimidine nucleoside triphosphate. Reaction R05046 (folE), as in step 2 of module M00988.
Step 3: 2,5-Diaminopyrimidine nucleoside triphosphate => 2,5-Diamino-6-(5'-triphosphoryl-3',4'-trihydroxy-2'-oxopentyl)-amino-4-oxopyrimidine. Reaction R05048 (folE), as in step 3 of module M00988.
Step 4: 2,5-Diamino-6-(5'-triphosphoryl-3',4'-trihydroxy-2'-oxopentyl)-amino-4-oxopyrimidine => 7,8-Dihydroneopterin 3'-triphosphate. Reaction R04639 (folE), as in step 4 of module M00988.
Step 5: 7,8-Dihydroneopterin 3'-triphosphate => Dihydroneopterin phosphate. Reaction R04638. No gene is listed for this step.
Step 6: Dihydroneopterin phosphate => 7,8-Dihydroneopterin. Reaction R04621. No gene is listed for this step.
Step 7: 7,8-Dihydroneopterin => 6-(Hydroxymethyl)-7,8-dihydropterin. 7,8-Dihydroneopterin <=> Glycolaldehyde + 6-(Hydroxymethyl)-7,8-dihydropterin (R03504, EC 4.1.2.25). Catalysed by 7,8-dihydroneopterin aldolase/epimerase/oxygenase: folB (LU297_09300).
Step 8: 6-(Hydroxymethyl)-7,8-dihydropterin => 6-Hydroxymethyl-7,8-dihydropterin diphosphate. ATP + 6-(Hydroxymethyl)-7,8-dihydropterin <=> AMP + 6-Hydroxymethyl-7,8-dihydropterin diphosphate (R03503, EC 2.7.6.3). Catalysed by 2-amino-4-hydroxy-6-hydroxymethyldihydropteridine diphosphokinase: folK (LU297_05235).
Step 9: From the product of step 7: 6-(Hydroxymethyl)-7,8-dihydropterin => Dihydropteroate. 6-(Hydroxymethyl)-7,8-dihydropterin + 4-Aminobenzoate <=> Dihydropteroate + H2O (R03066, EC 2.5.1.15). Catalysed by dihydropteroate synthase: folP (LU297_01585).
Step 10: From the product of step 8: 6-Hydroxymethyl-7,8-dihydropterin diphosphate => Dihydropteroate. 6-Hydroxymethyl-7,8-dihydropterin diphosphate + 4-Aminobenzoate <=> Diphosphate + Dihydropteroate (R03067, EC 2.5.1.15). Catalysed by dihydropteroate synthase: folP.
Step 11: Dihydropteroate => Dihydrofolate. ATP + Dihydropteroate + L-Glutamate <=> ADP + Orthophosphate + Dihydrofolate (R02237, EC 6.3.2.12, 6.3.2.17). Catalysed by dihydrofolate synthase / folylpolyglutamate synthase: folC (LU297_01830).
Step 12: Dihydrofolate <=> Tetrahydrofolate. Tetrahydrofolate + NAD+ <=> Dihydrofolate + NADH + H+ (R00936, EC 1.5.1.3). Catalysed by dihydrofolate reductase: LU297_06710. Alternatively: Tetrahydrofolate + NADP+ <=> Dihydrofolate + NADPH + H+ (R00939, EC 1.5.1.3). Catalysed by dihydrofolate reductase: LU297_06710.

## Further reactions
  GTP => 2,5-Diamino-6-(5-phospho-D-ribosylamino)pyrimidin-4(3H)-one. GTP + 4 H2O <=> Formate + 2,5-Diamino-6-(5-phospho-D-ribosylamino)pyrimidin-4(3H)-one + 2 Orthophosphate (R00425, EC 3.5.4.25). Catalysed by GTP cyclohydrolase II: ribA (LU297_01065); 3,4-dihydroxy 2-butanone 4-phosphate synthase / GTP cyclohydrolase II: ribB (LU297_05015).
  7,8-Dihydroneopterin 3'-triphosphate => 6-Pyruvoyltetrahydropterin. 7,8-Dihydroneopterin 3'-triphosphate <=> 6-Pyruvoyltetrahydropterin + Triphosphate (R04286, EC 4.2.3.12). Catalysed by 6-pyruvoyltetrahydropterin/6-carboxytetrahydropterin synthase: LU297_00860.
  7,8-Dihydroneopterin => 7,8-Dihydroxanthopterin. 7,8-Dihydroneopterin + Oxygen <=> 7,8-Dihydroxanthopterin + Formate + Glycolaldehyde (R11037, EC 1.13.11.81). Catalysed by 7,8-dihydroneopterin aldolase/epimerase/oxygenase: folB.
  7,8-Dihydroneopterin <=> 7,8-Dihydromonapterin (R11073, EC 5.1.99.8). Catalysed by 7,8-dihydroneopterin aldolase/epimerase/oxygenase: folB.
  Dihydrofolate <=> Folate. Dihydrofolate + NAD+ <=> Folate + NADH + H+ (R02235, EC 1.5.1.3). Catalysed by dihydrofolate reductase: LU297_06710.
  Folate => Tetrahydrofolate. Tetrahydrofolate + 2 NAD+ <=> Folate + 2 NADH + 2 H+ (R00937, EC 1.5.1.3). Catalysed by dihydrofolate reductase: LU297_06710.
  Tetrahydrofolate <=> THF-L-glutamate. ATP + Tetrahydrofolate + L-Glutamate <=> ADP + Orthophosphate + THF-L-glutamate (R00942, EC 6.3.2.17). Catalysed by dihydrofolate synthase / folylpolyglutamate synthase: folC.
  Folate => Tetrahydrofolate. Tetrahydrofolate + 2 NADP+ <=> Folate + 2 NADPH + 2 H+ (R00940, EC 1.5.1.3). Catalysed by dihydrofolate reductase: LU297_06710.
  Dihydrofolate <=> Folate. Dihydrofolate + NADP+ <=> Folate + NADPH + H+ (R02236, EC 1.5.1.3). Catalysed by dihydrofolate reductase: LU297_06710.
  Tetrahydrobiopterin => 4a-Hydroxytetrahydrobiopterin. L-Phenylalanine + Tetrahydrobiopterin + Oxygen <=> L-Tyrosine + 4a-Hydroxytetrahydrobiopterin (R07211, EC 1.14.16.1). Catalysed by phenylalanine-4-hydroxylase: phhA (LU297_03235).
  4a-Hydroxytetrahydrobiopterin => Dihydrobiopterin. 4a-Hydroxytetrahydrobiopterin <=> Dihydrobiopterin + H2O (R04734, EC 4.2.1.96). Catalysed by 4a-hydroxytetrahydrobiopterin dehydratase: LU297_03240, LU297_05560.
  7,8-Dihydrobiopterin => Tetrahydrobiopterin. Tetrahydrobiopterin + NADP+ <=> 7,8-Dihydrobiopterin + NADPH + H+ (R11765, EC 1.5.1.3, 1.5.1.33). Catalysed by dihydrofolate reductase: LU297_06710; pteridine reductase: LU297_02870.
  Chorismate => 4-Amino-4-deoxychorismate. Chorismate + L-Glutamine <=> 4-Amino-4-deoxychorismate + L-Glutamate (R01716, EC 2.6.1.85). Catalysed by para-aminobenzoate synthetase component I: LU297_06250.
  4-Amino-4-deoxychorismate => 4-Aminobenzoate. 4-Amino-4-deoxychorismate <=> 4-Aminobenzoate + Pyruvate (R05553, EC 4.1.3.38). Catalysed by 4-amino-4-deoxychorismate lyase: LU297_05515.
  Biopterin => Tetrahydrobiopterin. Tetrahydrobiopterin + 2 NADP+ <=> Biopterin + 2 NADPH + 2 H+ (R01812, EC 1.5.1.33). Catalysed by pteridine reductase: LU297_02870.
  Biopterin => 7,8-Dihydrobiopterin. 7,8-Dihydrobiopterin + NADP+ <=> Biopterin + NADPH + H+ (R12644, EC 1.5.1.33). Catalysed by pteridine reductase: LU297_02870.
  THF-polyglutamate <=> THF-polyglutamate. ATP + THF-polyglutamate(n) + L-Glutamate <=> ADP + Orthophosphate + THF-polyglutamate(n+1) (R04241, EC 6.3.2.17). Catalysed by dihydrofolate synthase / folylpolyglutamate synthase: folC.

## Modules complete in this genome
  PreQ1 biosynthesis, GTP => 7-Aminomethyl-7-deazaguanine (M00988)
